Tetrahydrofolate interconversion in Sphingobium amiense

Class: One-carbon metabolism. Proteins placed by automatic annotation (unreviewed entries).

Member: glycine hydroxymethyltransferase (EC 2.1.2.1); D-alanine 2-hydroxymethyltransferase (EC 2.1.2.7). Genes: glyA (SAMIE_1035170, A0A494W9K4), glyA (SAMIE_1012400, A0A494WBT4)
  (6R)-5,10-methylene-5,6,7,8-tetrahydrofolate + glycine + H2O = (6S)-5,6,7,8-tetrahydrofolate + L-serine [RHEA:15481]
  (6R)-5,10-methylene-5,6,7,8-tetrahydrofolate + D-alanine + H2O = 2-methylserine + (6S)-5,6,7,8-tetrahydrofolate [RHEA:10064]
Member: methylenetetrahydrofolate reductase (NADH) (EC 1.5.1.54); methylenetetrahydrofolate reductase [NAD(P)H] (EC 1.5.1.20). Genes: SAMIE_1021240 (A0A494W1V3)
  (6S)-5-methyl-5,6,7,8-tetrahydrofolate + NAD(+) = (6R)-5,10-methylene-5,6,7,8-tetrahydrofolate + NADH + H(+) [RHEA:19821]
Member: methylenetetrahydrofolate dehydrogenase (NADP(+)) (EC 1.5.1.5); methenyltetrahydrofolate cyclohydrolase (EC 3.5.4.9). Genes: folD (SAMIE_1021730, A0A494WDA2)
  (6R)-5,10-methylene-5,6,7,8-tetrahydrofolate + NADP(+) = (6R)-5,10-methenyltetrahydrofolate + NADPH [RHEA:22812]
  (6R)-5,10-methenyltetrahydrofolate + H2O = (6R)-10-formyltetrahydrofolate + H(+) [RHEA:23700]
Other members. Genes: SAMIE_1005630 (A0A494W9I0)
